EMBL GEMs Effusibacillus pohliae DSM 22757: Purine and Pyrimidine Biosynthesis
Organism: Effusibacillus pohliae DSM 22757
23 reactions and 20 genes.
The model file names no subsystems; reactions are grouped by the subsystem or pathway that their identifiers have in BiGG, VMH, KEGG or MetaCyc, so a group may be only a fragment of its pathway.

reaction | equation | compartment | EC | gene rule | PMID
ADSS: Adenylosuccinate synthase | L-Aspartate + GTP + IMP -> N6-(1,2-Dicarboxyethyl)-AMP + GDP + 2 H+ + Phosphate | cytosol | 6.3.4.4 | WP_018131060.1 | -
ADSL1r: Adenylsuccinate lyase | N6-(1,2-Dicarboxyethyl)-AMP <-> AMP + Fumarate | cytosol | 4.3.2.2 | WP_018131131.1 | -
ADSL2r: Adenylosuccinate lyase | (S)-2-[5-Amino-1-(5-phospho-D-ribosyl)imidazole-4-carboxamido]succinate <-> 5-Amino-1-(5-Phospho-D-ribosyl)imidazole-4-carboxamide + Fumarate | cytosol | 4.3.2.2 | WP_018131131.1 | -
AICART: Phosphoribosylaminoimidazolecarboxamide formyltransferase | 10-Formyltetrahydrofolate + 5-Amino-1-(5-Phospho-D-ribosyl)imidazole-4-carboxamide <-> 5-Formamido-1-(5-phospho-D-ribosyl)imidazole-4-carboxamide + 5,6,7,8-Tetrahydrofolate | cytosol | 2.1.2.3 | WP_018131139.1 | -
GARFT: Phosphoribosylglycinamide formyltransferase | 10-Formyltetrahydrofolate + N1-(5-Phospho-D-ribosyl)glycinamide <-> N2-Formyl-N1-(5-phospho-D-ribosyl)glycinamide + H+ + 5,6,7,8-Tetrahydrofolate | cytosol | 2.1.2.2 | WP_018131138.1 | -
PRFGS: Phosphoribosylformylglycinamidine synthase | ATP + N2-Formyl-N1-(5-phospho-D-ribosyl)glycinamide + L-Glutamine + H2O -> ADP + 2-(Formamido)-N1-(5-phospho-D-ribosyl)acetamidine + L-Glutamate + H+ + Phosphate | cytosol | 6.3.5.3 | WP_018130258.1 | -
PRAIS: Phosphoribosylaminoimidazole synthase | ATP + 2-(Formamido)-N1-(5-phospho-D-ribosyl)acetamidine -> ADP + 5-amino-1-(5-phospho-D-ribosyl)imidazole + 2 H+ + Phosphate | cytosol | 6.3.3.1 | WP_018131137.1 | -
AIRC2: Phosphoribosylaminoimidazole carboxylase | 5-amino-1-(5-phospho-D-ribosyl)imidazole + ATP + Bicarbonate -> 5-phosphoribosyl-5-carboxyaminoimidazole + ADP + H+ + Phosphate | cytosol | 6.3.4.18 | WP_026174292.1 | -
AIRC3: Phosphoribosylaminoimidazole carboxylase (mutase rxn) | 5-amino-1-(5-phospho-D-ribosyl)imidazole-4-carboxylate <-> 5-phosphoribosyl-5-carboxyaminoimidazole | cytosol | 5.4.99.18 | WP_026174292.1 | -
ASPCT: Aspartate carbamoyltransferase | L-Aspartate + Carbamoyl phosphate -> N-Carbamoyl-L-aspartate + H+ + Phosphate | cytosol | 2.1.3.2 | - | -
DHORTS: Dihydroorotase | (S)-Dihydroorotate + H2O <-> N-Carbamoyl-L-aspartate + H+ | cytosol | 3.5.2.3 | WP_018132397.1 | -
CTPS2: CTP synthase (glutamine) | ATP + L-Glutamine + H2O + UTP -> ADP + CTP + L-Glutamate + 2 H+ + Phosphate | cytosol | 6.3.4.2 | WP_018133023.1 | -
DHORD2: Dihydoorotic acid dehydrogenase (quinone8) | (S)-Dihydroorotate + Ubiquinone-8 -> Orotate + Ubiquinol-8 | cytosol | - | WP_018132400.1 | -
ORPT: Orotate phosphoribosyltransferase | Orotidine 5'-phosphate + Diphosphate <-> Orotate + 5-Phospho-alpha-D-ribose 1-diphosphate | cytosol | 2.4.2.10 | WP_018132402.1 | -
GLUPRT: Glutamine phosphoribosyldiphosphate amidotransferase | L-Glutamine + H2O + 5-Phospho-alpha-D-ribose 1-diphosphate -> L-Glutamate + Diphosphate + 5-Phospho-beta-D-ribosylamine | cytosol | 2.4.2.14 | WP_018131136.1 | -
PRAGSr: Phosphoribosylglycinamide synthase | ATP + Glycine + 5-Phospho-beta-D-ribosylamine <-> ADP + N1-(5-Phospho-D-ribosyl)glycinamide + H+ + Phosphate | cytosol | 6.3.4.13 | WP_018131141.1 | -
DHORD5: Dihydroorotic acid (menaquinone-8) | (S)-Dihydroorotate + Menaquinone 8 -> Menaquinol 8 + Orotate | cytosol | - | WP_018132400.1 | -
DHORDi: Dihydoorotic acid dehydrogenase  irreversible | (S)-Dihydroorotate + O2 -> Hydrogen peroxide + Orotate | cytosol | 1.3.99.11 | WP_018132400.1 | -
IMPD: IMP dehydrogenase | H2O + IMP + NAD+ -> H+ + NADH + Xanthosine 5'-phosphate | cytosol | 1.1.1.205 | WP_018131219.1 or WP_018131386.1 or WP_026174219.1 | -
GMPS2: GMP synthase | ATP + L-Glutamine + H2O + Xanthosine 5'-phosphate -> AMP + L-Glutamate + GMP + 2 H+ + Diphosphate | cytosol | 6.3.5.2 | WP_026174168.1 | -
GK2: Guanylate kinase  GMPdATP | DATP + GMP <-> DADP + GDP | cytosol | 2.7.4.8 | WP_018132921.1 | -
OMPDC: Orotidine-5'-phosphate decarboxylase | H+ + Orotidine 5'-phosphate -> CO2 + UMP | cytosol | 4.1.1.23 | WP_018132401.1 | -
PRASCSi: Phosphoribosylaminoimidazolesuccinocarboxamide synthase | 5-amino-1-(5-phospho-D-ribosyl)imidazole-4-carboxylate + L-Aspartate + ATP -> (S)-2-[5-Amino-1-(5-phospho-D-ribosyl)imidazole-4-carboxamido]succinate + ADP + H+ + Phosphate | cytosol | 6.3.2.6 | WP_018131132.1 | -